Coenzyme metabolism > tetrapyrrol biosynthesis > 5-aminolevulinic acid formation > glutamyl-tRNA reductase
Brachypodium distachyon, MapMan bin assignment (PLAZA 5.0)

Identifier: 7.12.1.2
Parent bin: Coenzyme metabolism > tetrapyrrol biosynthesis > 5-aminolevulinic acid formation

Genes assigned to this bin (2):
- LOC100841654 (glutamyl-tRNA reductase 2)
- LOC100843576 (glutamyl-tRNA reductase, chloroplastic)
